Base excision repair - Paenibacillus riograndensis
KEGG pathway pri03410
Organism: Paenibacillus riograndensis (Prokaryotes > Bacteria > Bacilli > Paenibacillus)
Genes are placed on KEGG's reference pathway by orthology. The organism may not use every step.
Class: Genetic Information Processing > Replication and repair

Base excision repair (BER) is the predominant DNA damage repair pathway for the processing of small base lesions, derived from oxidation and alkylation damages. BER is normally defined as DNA repair initiated by lesion-specific DNA glycosylases and completed by either of the two sub-pathways: short-patch BER where only one nucleotide is replaced and long-patch BER where 2-13 nucleotides are replaced. Each sub-pathway of BER relies on the formation of protein complexes that assemble at the site of the DNA lesion and facilitate repair in a coordinated fashion. This process of complex formation appears to provide an increase in specificity and efficiency to the BER pathway, thereby facilitating the maintenance of genome integrity by preventing the accumulation of highly toxic repair intermediates.

Genes
* exoA (PRIO_3081): Exodeoxyribonuclease [K01142; EC 3.1.11.2]
* nfo1 (PRIO_1472): putative endonuclease 4 [K01151; EC 3.1.21.2]
* nfo3 (PRIO_3831): putative endonuclease 4 [K01151; EC 3.1.21.2]
* tag (PRIO_5210): DNA-3-methyladenine glycosylase 1 [K01246; EC 3.2.2.20]
* alkA (PRIO_0381): DNA-3-methyladenine glycosylase [K01247; EC 3.2.2.21]
* ligA2 (PRIO_6182): DNA ligase 2 [K01972; EC 6.5.1.2]
* polA (PRIO_2362): DNA-directed DNA polymerase [K02335; EC 2.7.7.7]
* PRIO_0718: A/G-specific adenine glycosylase [K03575; EC 3.2.2.31]
* ung (PRIO_4781): Uracil-DNA glycosylase [K03648; EC 3.2.2.27]
* PRIO_1149: Uracil-DNA glycosylase superfamily [K03649; EC 3.2.2.28]
* PRIO_0106: DNA-3-methyladenine glycosylase [K03652; EC 3.2.2.21]
* PRIO_5298: single-stranded-DNA-specific exonuclease RecJ [K07462; EC 3.1.-.-]
* mutM (PRIO_2363): Formamidopyrimidine-DNA glycosylase [K10563; EC 3.2.2.23, 4.2.99.18]
* PRIO_3832: formamidopyrimidine-DNA glycosylase [K10563; EC 3.2.2.23, 4.2.99.18]
* nth (PRIO_4412): putative endonuclease III [K10773; EC 3.2.2.-, 4.2.99.18]
